L-phenylalanine biosynthesis in Cohnella xylanilytica

Class: Amino-acid biosynthesis. Proteins placed by automatic annotation (unreviewed entries).

Sub-pathway: phenylpyruvate from prephenate
Step 1 of 1: prephenate dehydratase (EC 4.2.1.51). Genes: pheA (H7B90_13110, A0A841U2Y9)
  prephenate + H(+) = 3-phenylpyruvate + CO2 + H2O [RHEA:21648]
